Phosphatidylethanolamine biosynthesis in Aminobacterium colombiense DSM 12261

Class: Phospholipid metabolism. Proteins placed by automatic annotation (unreviewed entries).

Sub-pathway: phosphatidylethanolamine from CDP-diacylglycerol
Step 2 of 2: phosphatidylserine decarboxylase (EC 4.1.1.65). Genes: psd (Amico_0253, D5ECW6)
  a 1,2-diacyl-sn-glycero-3-phospho-L-serine + H(+) = a 1,2-diacyl-sn-glycero-3-phosphoethanolamine + CO2 [RHEA:20828]
